MapMan bin: Secondary metabolism > terpenoids > cycloartenol biosynthesis
Species: Zoysia japonica ssp. nagirizaki
Database: MapMan bin assignment (PLAZA 5.0)
Identifier: 9.1.5
Parent bin: Secondary metabolism > terpenoids
Child terms with annotated genes: Secondary metabolism > terpenoids > cycloartenol biosynthesis > squalene synthase (2); Secondary metabolism > terpenoids > cycloartenol biosynthesis > squalene epoxidase (1); Secondary metabolism > terpenoids > cycloartenol biosynthesis > cycloartenol synthase (1)

Secondary metabolism > terpenoids > cycloartenol biosynthesis > squalene synthase (2):
Zjn_sc00014.1.g07700.1.sm.mkhc, Zjn_sc00013.1.g07580.1.am.mkhc

Secondary metabolism > terpenoids > cycloartenol biosynthesis > squalene epoxidase (1):
- Zjn_sc00003.1.g07450.1.am.mkhc

Secondary metabolism > terpenoids > cycloartenol biosynthesis > cycloartenol synthase (1):
Zjn_sc00037.1.g04700.1.sm.mkhc
